RNA biosynthesis > RNA polymerase II-dependent transcription > transcription co-activation > MEDIATOR complex > head module > component MED17
Daucus carota, MapMan bin assignment (PLAZA 5.0)

Identifier: 15.3.4.4.1.4
Parent bin: RNA biosynthesis > RNA polymerase II-dependent transcription > transcription co-activation > MEDIATOR complex > head module

Genes assigned to this bin (1):
- DCAR_014873
